One subsystem of EMBL GEMs Desulfuromonas soudanensis WTL, a genome-scale metabolic model of Desulfuromonas soudanensis WTL: 16 reactions and 44 genes.
The model file names no subsystems; reactions are grouped by the subsystem or pathway that their identifiers have in BiGG, VMH, KEGG or MetaCyc, so a group may be only a fragment of its pathway.

1. Calcium transport via ABC system, EC 3.6.3.8
   ATP [cytosol] + H2O [cytosol] + Calcium [extracellular space] => ADP [cytosol] + Calcium [cytosol] + H+ [cytosol] + Phosphate [cytosol]
   Genes: WP_053549489.1

2. Cytochrome oxidase bd (ubiquinol-8: 2 protons)
   2 H+ [cytosol] + 0.5 O2 [cytosol] + Ubiquinol-8 [cytosol] => H2O [cytosol] + Ubiquinone-8 [cytosol] + 2 H+ [extracellular space]
   Genes: WP_053549362.1 and WP_053549363.1

3. Cytochrome oxidase bd (ubiquinol-8: 2 protons) (periplasm)
   2 H+ [cytosol] + 0.5 O2 [cytosol] + Ubiquinol-8 [cytosol] => H2O [cytosol] + Ubiquinone-8 [cytosol] + 2 H+ [periplasm]
   Genes: WP_053549362.1 and WP_053549363.1

4. Formate dehydrogenase (quinone-8) (periplasm)
   2 H+ [cytosol] + Ubiquinone-8 [cytosol] + Formate [periplasm] => Ubiquinol-8 [cytosol] + CO2 [periplasm] + H+ [periplasm]
   Genes: WP_053549554.1 and WP_082351031.1

5. NADH dehydrogenase (ubiquinone-8 )
   H+ + Nicotinamide adenine dinucleotide - reduced + Ubiquinone-8 => Nicotinamide adenine dinucleotide + Ubiquinol-8  (cytosol)
   Genes: WP_053551524.1

6. NADPH Quinone Reductase (Ubiquinone-8)
   H+ + Nicotinamide adenine dinucleotide phosphate - reduced + Ubiquinone-8 => Nicotinamide adenine dinucleotide phosphate + Ubiquinol-8  (cytosol)
   Genes: WP_053549401.1

7. Nitrite Reductase (NADH), EC 1.7.1.4
   5 H+ + 3 Nicotinamide adenine dinucleotide - reduced + Nitrite => 2 H2O + 3 Nicotinamide adenine dinucleotide + Ammonium  (cytosol)
   Genes: WP_053549969.1

8. QRr
   H+ + Nicotinamide adenine dinucleotide phosphate - reduced + Ubiquinone => Nicotinamide adenine dinucleotide phosphate + Ubiquinol  (cytosol)
   Genes: WP_053549966.1

9. Thioredoxin reductase (NADPH), EC 1.8.1.9
   H+ + Nicotinamide adenine dinucleotide phosphate - reduced + Oxidized thioredoxin => Nicotinamide adenine dinucleotide phosphate + Reduced thioredoxin  (cytosol)
   Genes: WP_053549209.1 or WP_053551842.1 or WP_053552004.1 or WP_082351181.1 or (WP_053551842.1 and WP_053551856.1) or (WP_053551842.1 and WP_082351097.1)

10. Cytochrome oxidase bd (menaquinol-8: 2 protons) (periplasm)
   2 H+ [cytosol] + Menaquinol 8 [cytosol] + 0.5 O2 [cytosol] => H2O [cytosol] + Menaquinone 8 [cytosol] + 2 H+ [periplasm]
   Genes: WP_053549362.1 and WP_053549363.1

11. Formate Dehydrogenase (menaquinone-8) (periplasm)
   2 H+ [cytosol] + Menaquinone 8 [cytosol] + Formate [periplasm] => Menaquinol 8 [cytosol] + CO2 [periplasm] + H+ [periplasm]
   Genes: WP_053549554.1 and WP_082351031.1

12. NADH dehydrogenase (menaquinone-8 & 0 protons)
   H+ + Menaquinone 8 + Nicotinamide adenine dinucleotide - reduced => Menaquinol 8 + Nicotinamide adenine dinucleotide  (cytosol)
   Genes: WP_053550106.1 or WP_053551524.1

13. NADH dehydrogenase (menaquinone-8 & 3 protons) (periplasm), EC 1.6.5.3
   4 H+ [cytosol] + Menaquinone 8 [cytosol] + Nicotinamide adenine dinucleotide - reduced [cytosol] => Menaquinol 8 [cytosol] + Nicotinamide adenine dinucleotide [cytosol] + 3 H+ [periplasm]
   Genes: (WP_053552068.1 and WP_053552069.1 and WP_053552070.1 and WP_053552071.1 and WP_053552072.1 and WP_053552073.1 and WP_053552074.1 and WP_053552075.1 and WP_053552076.1 and WP_053552077.1 and WP_082351347.1 and WP_082351348.1) or (WP_053549292.1 and WP_053549293.1 and WP_053549294.1 and WP_053549295.1 and WP_053549296.1 and WP_053549297.1 and WP_053549298.1 and WP_053549300.1 and WP_053549301.1 and WP_053549302.1 and WP_053549303.1 and WP_053549304.1 and WP_053549305.1 and WP_053549306.1)

14. NADPH Quinone Reductase (Menaquinone-8)
   H+ + Menaquinone 8 + Nicotinamide adenine dinucleotide phosphate - reduced => Menaquinol 8 + Nicotinamide adenine dinucleotide phosphate  (cytosol)
   Genes: WP_053550106.1 or (WP_053552088.1 and WP_053552089.1)

15. Dimethyl sulfoxide reductase (Demethylmenaquinol 8)
   2-Demethylmenaquinol 8 [cytosol] + Dimethyl sulfoxide [extracellular space] => 2-Demethylmenaquinone 8 [cytosol] + Dimethyl sulfide [extracellular space] + H2O [extracellular space]

16. NADH dehydrogenase (demethylmenaquinone-8 & 0 protons)
   2-Demethylmenaquinone 8 + H+ + Nicotinamide adenine dinucleotide - reduced => 2-Demethylmenaquinol 8 + Nicotinamide adenine dinucleotide  (cytosol)
   Genes: WP_053551524.1

Genes: WP_053549489.1, WP_053549362.1, WP_053549363.1, WP_053549554.1, WP_082351031.1, WP_053550106.1, WP_053551524.1, WP_053552068.1, WP_053552069.1, WP_053552070.1, WP_053552071.1, WP_053552072.1, WP_053552073.1, WP_053552074.1, WP_053552075.1, WP_053552076.1, WP_053552077.1, WP_082351347.1, WP_082351348.1, WP_053549292.1, WP_053549293.1, WP_053549294.1, WP_053549295.1, WP_053549296.1, WP_053549297.1, WP_053549298.1, WP_053549300.1, WP_053549301.1, WP_053549302.1, WP_053549303.1, WP_053549304.1, WP_053549305.1, WP_053549306.1, WP_053549401.1, WP_053552088.1, WP_053552089.1, WP_053549969.1, WP_053549966.1, WP_053549209.1, WP_053551842.1, WP_053552004.1, WP_082351181.1, WP_053551856.1, WP_082351097.1

Subsystem: Oxidative Phosphorylation